Enzyme classification > EC_4 lyases > EC_4.4 carbon-sulfur lyase
Arabidopsis thaliana, MapMan bin assignment (PLAZA 5.0)

Identifier: 50.4.4
Parent bin: Enzyme classification > EC_4 lyases

Genes assigned to this bin (2):
- ACS10 (ACC synthase 10)
- ACS12 (1-amino-cyclopropane-1-carboxylate synthase 12)
